Carbapenem biosynthesis - Pseudomonas sichuanensis
KEGG pathway psih00332
Organism: Pseudomonas sichuanensis (Prokaryotes > Bacteria > other Gammaproteobacteria > Pseudomonas)
The steps and any description are KEGG's general ones. This genome's genes are matched to them by orthology.
Class: Metabolism > Biosynthesis of other secondary metabolites

[Reactions]
- L-Glutamate => L-Glutamyl 5-phosphate. ATP + L-Glutamate <=> ADP + L-Glutamyl 5-phosphate (R00239, EC 2.7.2.11). Catalysed by glutamate 5-kinase: proB (LOY51_23160).
- L-Glutamyl 5-phosphate => L-Glutamate 5-semialdehyde. L-Glutamate 5-semialdehyde + Orthophosphate + NADP+ <=> L-Glutamyl 5-phosphate + NADPH + H+ (R03313, EC 1.2.1.41). Catalysed by glutamate-5-semialdehyde dehydrogenase: LOY51_03305.
